Organism: Malurus cyaneus samueli. Proteins placed by automatic annotation (unreviewed entries).

Sub-pathway: D-ribose 5-phosphate from D-ribulose 5-phosphate (non-oxidative stage)
Step 1 of 1: ribose-5-phosphate isomerase (EC 5.3.1.6). Genes: ENSMCSG00000004238.1 (A0A8C5TFW7)
  aldehydo-D-ribose 5-phosphate = D-ribulose 5-phosphate [RHEA:14657]

Sub-pathway: D-glyceraldehyde 3-phosphate and beta-D-fructose 6-phosphate from D-ribose 5-phosphate and D-xylulose 5-phosphate (non-oxidative stage)
Step 2 of 3: transaldolase (EC 2.2.1.2). Genes: ENSMCSG00000014054.1 (A0A8C5X962)
  D-sedoheptulose 7-phosphate + D-glyceraldehyde 3-phosphate = D-erythrose 4-phosphate + beta-D-fructose 6-phosphate [RHEA:17053]

Sub-pathway: D-ribulose 5-phosphate from D-glucose 6-phosphate (oxidative stage)
Step 3 of 3: phosphogluconate dehydrogenase (NADP(+)-dependent, decarboxylating) (EC 1.1.1.44). Genes: ENSMCSG00000007372.1 (A0A8C5TMW8)
  6-phospho-D-gluconate + NADP(+) = D-ribulose 5-phosphate + CO2 + NADPH [RHEA:10116]

Not placed at a step:
Other members. Genes: ENSMCSG00000008633.1 (A0A8C5TUE0), ENSMCSG00000004238.1 (A0A8C5X2J8)

Pathway: pentose phosphate pathway (carbohydrate degradation) in Malurus cyaneus samueli.
